Organism: Setaria viridis
Source: PlantRegMap
Method: promoter scan with the factor's binding motif, no further support

Genes with the motif in their promoter (961):
Sevir.1G008800, Sevir.1G008900, Sevir.1G012100, Sevir.1G012700, Sevir.1G013200, Sevir.1G015900, Sevir.1G024700, Sevir.1G025500, Sevir.1G032100, Sevir.1G034200, Sevir.1G037500, Sevir.1G038200, Sevir.1G042800, Sevir.1G043200, Sevir.1G043800, Sevir.1G044200, Sevir.1G046100, Sevir.1G048100, Sevir.1G049100, Sevir.1G053100, Sevir.1G055900, Sevir.1G062200, Sevir.1G062300, Sevir.1G065300, Sevir.1G072200,
Sevir.1G078900, Sevir.1G083700, Sevir.1G086700, Sevir.1G086800, Sevir.1G086900, Sevir.1G090400, Sevir.1G090800, Sevir.1G091700, Sevir.1G092600, Sevir.1G093700, Sevir.1G096100, Sevir.1G100000, Sevir.1G100500, Sevir.1G100900, Sevir.1G101900, Sevir.1G106800, Sevir.1G108600, Sevir.1G111100, Sevir.1G112700, Sevir.1G113600, Sevir.1G125000, Sevir.1G127600, Sevir.1G128100, Sevir.1G131300, Sevir.1G141900,
Sevir.1G144900, Sevir.1G146600, Sevir.1G149300, Sevir.1G149900, Sevir.1G152500, Sevir.1G155700, Sevir.1G156000, Sevir.1G158500, Sevir.1G162200, Sevir.1G168400, Sevir.1G173200, Sevir.1G174600, Sevir.1G176200, Sevir.1G177600, Sevir.1G178900, Sevir.1G179400, Sevir.1G180900, Sevir.1G186500, Sevir.1G192900, Sevir.1G196200, Sevir.1G198200, Sevir.1G201600, Sevir.1G205700, Sevir.1G206700, Sevir.1G210600,
Sevir.1G219700, Sevir.1G221700, Sevir.1G226700, Sevir.1G232400, Sevir.1G235400, Sevir.1G247700, Sevir.1G248400, Sevir.1G248500, Sevir.1G258100, Sevir.1G263100, Sevir.1G267400, Sevir.1G269300, Sevir.1G272600, Sevir.1G284800, Sevir.1G286300, Sevir.1G288600, Sevir.1G290600, Sevir.1G292300, Sevir.1G312000, Sevir.1G317500, Sevir.1G320700, Sevir.1G329500, Sevir.1G330000, Sevir.1G333100, Sevir.1G344100,
Sevir.1G346100, Sevir.1G346300, Sevir.1G349400, Sevir.1G359200, Sevir.1G363500, Sevir.1G373900, Sevir.1G377700, Sevir.1G380400, Sevir.1G380500, Sevir.1G385400, Sevir.2G011600, Sevir.2G021100, Sevir.2G023100, Sevir.2G025000, Sevir.2G026700, Sevir.2G028100, Sevir.2G033800, Sevir.2G048600, Sevir.2G052600, Sevir.2G054100, Sevir.2G055500, Sevir.2G059800, Sevir.2G065100, Sevir.2G065200, Sevir.2G071100,
Sevir.2G074000, Sevir.2G078700, Sevir.2G080800, Sevir.2G080900, Sevir.2G081300, Sevir.2G081800, Sevir.2G088600, Sevir.2G089100, Sevir.2G089600, Sevir.2G090500, Sevir.2G093300, Sevir.2G098200, Sevir.2G099000, Sevir.2G100500, Sevir.2G105300, Sevir.2G106900, Sevir.2G108500, Sevir.2G110300, Sevir.2G110500, Sevir.2G110800, Sevir.2G113500, Sevir.2G115900, Sevir.2G119400, Sevir.2G120100, Sevir.2G122600,
Sevir.2G128300, Sevir.2G132600, Sevir.2G144200, Sevir.2G147600, Sevir.2G151700, Sevir.2G157800, Sevir.2G160100, Sevir.2G162500, Sevir.2G164300, Sevir.2G168200, Sevir.2G168500, Sevir.2G169300, Sevir.2G169500, Sevir.2G169700, Sevir.2G173900, Sevir.2G179900, Sevir.2G184300, Sevir.2G185400, Sevir.2G190500, Sevir.2G194400, Sevir.2G195200, Sevir.2G207000, Sevir.2G215200, Sevir.2G220600, Sevir.2G229100,
Sevir.2G230500, Sevir.2G232300, Sevir.2G233400, Sevir.2G247000, Sevir.2G247100, Sevir.2G248500, Sevir.2G251000, Sevir.2G258400, Sevir.2G261100, Sevir.2G265600, Sevir.2G267500, Sevir.2G268500, Sevir.2G269600, Sevir.2G273400, Sevir.2G276000, Sevir.2G278700, Sevir.2G280200, Sevir.2G285400, Sevir.2G286200, Sevir.2G288500, Sevir.2G292800, Sevir.2G293300, Sevir.2G293700, Sevir.2G297100, Sevir.2G303000,
Sevir.2G304000, Sevir.2G314600, Sevir.2G315100, Sevir.2G320700, Sevir.2G323100, Sevir.2G323900, Sevir.2G324700, Sevir.2G326600, Sevir.2G347300, Sevir.2G358700, Sevir.2G364400, Sevir.2G367600, Sevir.2G368900, Sevir.2G369300, Sevir.2G373400, Sevir.2G376200, Sevir.2G377000, Sevir.2G403800, Sevir.2G407200, Sevir.2G415000, Sevir.2G420400, Sevir.2G421200, Sevir.2G422000, Sevir.2G423800, Sevir.2G428900,
Sevir.2G445700, Sevir.2G449800, Sevir.2G453000, Sevir.3G003600, Sevir.3G017200, Sevir.3G017300, Sevir.3G018900, Sevir.3G029100, Sevir.3G032800, Sevir.3G034500, Sevir.3G048100, Sevir.3G051500, Sevir.3G059200, Sevir.3G061200, Sevir.3G061300, Sevir.3G065800, Sevir.3G071000, Sevir.3G075100, Sevir.3G075800, Sevir.3G077700, Sevir.3G078300, Sevir.3G083100, Sevir.3G083200, Sevir.3G086500, Sevir.3G089700,
Sevir.3G092000, Sevir.3G094400, Sevir.3G098500, Sevir.3G101300, Sevir.3G105000, Sevir.3G108600, Sevir.3G108900, Sevir.3G114000, Sevir.3G120600, Sevir.3G124700, Sevir.3G127000, Sevir.3G141900, Sevir.3G142000, Sevir.3G143800, Sevir.3G144900, Sevir.3G148300, Sevir.3G161500, Sevir.3G162900, Sevir.3G184000, Sevir.3G185200, Sevir.3G185900, Sevir.3G187900, Sevir.3G191200, Sevir.3G195500, Sevir.3G197000,
Sevir.3G198000, Sevir.3G199200, Sevir.3G199600, Sevir.3G199700, Sevir.3G200400, Sevir.3G203300, Sevir.3G216300, Sevir.3G218200, Sevir.3G218700, Sevir.3G227600, Sevir.3G245600, Sevir.3G247200, Sevir.3G247700, Sevir.3G252300, Sevir.3G254500, Sevir.3G256000, Sevir.3G256600, Sevir.3G260200, Sevir.3G260800, Sevir.3G270200, Sevir.3G277500, Sevir.3G280800, Sevir.3G284000, Sevir.3G284200, Sevir.3G286300,
Sevir.3G287600, Sevir.3G292700, Sevir.3G294400, Sevir.3G308400, Sevir.3G316900, Sevir.3G318100, Sevir.3G320200, Sevir.3G322500, Sevir.3G324600, Sevir.3G325100, Sevir.3G325400, Sevir.3G337900, Sevir.3G342000, Sevir.3G342600, Sevir.3G345000, Sevir.3G346900, Sevir.3G349400, Sevir.3G349700, Sevir.3G350500, Sevir.3G355700, Sevir.3G357200, Sevir.3G357300, Sevir.3G357400, Sevir.3G359300, Sevir.3G373500,
Sevir.3G375100, Sevir.3G378600, Sevir.3G380000, Sevir.3G386100, Sevir.3G387800, Sevir.3G389300, Sevir.3G389800, Sevir.3G390400, Sevir.3G393800, Sevir.3G395100, Sevir.3G397900, Sevir.3G398400, Sevir.3G407900, Sevir.3G409700, Sevir.3G411900, Sevir.3G413100, Sevir.3G416800, Sevir.3G419400, Sevir.3G421500, Sevir.3G422400, Sevir.3G427100, Sevir.3G427200, Sevir.3G427300, Sevir.4G009700, Sevir.4G011600,
Sevir.4G016100, Sevir.4G018200, Sevir.4G029900, Sevir.4G040300, Sevir.4G041600, Sevir.4G050000, Sevir.4G052800, Sevir.4G059100, Sevir.4G060000, Sevir.4G062700, Sevir.4G067400, Sevir.4G070900, Sevir.4G073700, Sevir.4G076800, Sevir.4G076900, Sevir.4G080800, Sevir.4G085900, Sevir.4G093300, Sevir.4G095700, Sevir.4G098200, Sevir.4G102400, Sevir.4G104300, Sevir.4G104600, Sevir.4G106700, Sevir.4G110600,
Sevir.4G110800, Sevir.4G116100, Sevir.4G116800, Sevir.4G119200, Sevir.4G123900, Sevir.4G125600, Sevir.4G140100, Sevir.4G145300, Sevir.4G153700, Sevir.4G154500, Sevir.4G165700, Sevir.4G167200, Sevir.4G175900, Sevir.4G182800, Sevir.4G187300, Sevir.4G187900, Sevir.4G189000, Sevir.4G191100, Sevir.4G193800, Sevir.4G196900, Sevir.4G197700, Sevir.4G198200, Sevir.4G203800, Sevir.4G204300, Sevir.4G210300,
Sevir.4G217200, Sevir.4G221500, Sevir.4G224700, Sevir.4G225600, Sevir.4G237500, Sevir.4G238800, Sevir.4G239500, Sevir.4G243600, Sevir.4G244900, Sevir.4G245100, Sevir.4G249900, Sevir.4G263200, Sevir.4G266000, Sevir.4G266900, Sevir.4G270900, Sevir.4G272400, Sevir.4G278000, Sevir.4G293100, Sevir.4G295500, Sevir.4G299200, Sevir.4G300800, Sevir.4G303000, Sevir.5G003700, Sevir.5G011800, Sevir.5G014100,
Sevir.5G016700, Sevir.5G019600, Sevir.5G021500, Sevir.5G021900, Sevir.5G022900, Sevir.5G029200, Sevir.5G032500, Sevir.5G033700, Sevir.5G037900, Sevir.5G039600, Sevir.5G045800, Sevir.5G046000, Sevir.5G055800, Sevir.5G058500, Sevir.5G059800, Sevir.5G063900, Sevir.5G066500, Sevir.5G069900, Sevir.5G071400, Sevir.5G072300, Sevir.5G072700, Sevir.5G079700, Sevir.5G081700, Sevir.5G100500, Sevir.5G101500,
Sevir.5G104300, Sevir.5G106400, Sevir.5G106500, Sevir.5G110200, Sevir.5G111500, Sevir.5G118400, Sevir.5G123400, Sevir.5G128700, Sevir.5G131400, Sevir.5G131700, Sevir.5G133800, Sevir.5G134300, Sevir.5G136400, Sevir.5G144100, Sevir.5G144300, Sevir.5G144500, Sevir.5G148100, Sevir.5G154100, Sevir.5G162300, Sevir.5G166700, Sevir.5G170900, Sevir.5G175700, Sevir.5G177600, Sevir.5G183200, Sevir.5G189100,
Sevir.5G190200, Sevir.5G193300, Sevir.5G196600, Sevir.5G200200, Sevir.5G200300, Sevir.5G200500, Sevir.5G200800, Sevir.5G207500, Sevir.5G225600, Sevir.5G230900, Sevir.5G231400, Sevir.5G232400, Sevir.5G239100, Sevir.5G252900, Sevir.5G257800, Sevir.5G261000, Sevir.5G270900, Sevir.5G275200, Sevir.5G277100, Sevir.5G278900, Sevir.5G279500, Sevir.5G287500, Sevir.5G288600, Sevir.5G293600, Sevir.5G294700,
Sevir.5G300200, Sevir.5G301900, Sevir.5G309000, Sevir.5G310600, Sevir.5G311200, Sevir.5G315400, Sevir.5G324900, Sevir.5G327000, Sevir.5G330000, Sevir.5G338400, Sevir.5G341500, Sevir.5G349100, Sevir.5G349900, Sevir.5G352400, Sevir.5G362100, Sevir.5G363300, Sevir.5G371900, Sevir.5G382300, Sevir.5G383000, Sevir.5G384100, Sevir.5G386000, Sevir.5G393200, Sevir.5G398300, Sevir.5G404300, Sevir.5G409200,
Sevir.5G410400, Sevir.5G415400, Sevir.5G420500, Sevir.5G421000, Sevir.5G422500, Sevir.5G437100, Sevir.5G437600, Sevir.5G444000, Sevir.5G444400, Sevir.5G449800, Sevir.5G453300, Sevir.5G457200, Sevir.5G459200, Sevir.5G459900, Sevir.6G000900, Sevir.6G002500, Sevir.6G005700, Sevir.6G009900, Sevir.6G016000, Sevir.6G018200, Sevir.6G020300, Sevir.6G029800, Sevir.6G031000, Sevir.6G040300, Sevir.6G040500,
Sevir.6G041200, Sevir.6G045500, Sevir.6G050700, Sevir.6G050900, Sevir.6G058200, Sevir.6G059100, Sevir.6G060900, Sevir.6G068100, Sevir.6G073300, Sevir.6G076700, Sevir.6G079700, Sevir.6G081000, Sevir.6G081300, Sevir.6G082200, Sevir.6G084100, Sevir.6G084300, Sevir.6G087400, Sevir.6G088900, Sevir.6G089000, Sevir.6G091000, Sevir.6G093900, Sevir.6G095700, Sevir.6G096800, Sevir.6G097000, Sevir.6G098100,
Sevir.6G100500, Sevir.6G104300, Sevir.6G107300, Sevir.6G113700, Sevir.6G115900, Sevir.6G123500, Sevir.6G127700, Sevir.6G129900, Sevir.6G135800, Sevir.6G144400, Sevir.6G144500, Sevir.6G148100, Sevir.6G149100, Sevir.6G152600, Sevir.6G160400, Sevir.6G160900, Sevir.6G167600, Sevir.6G172000, Sevir.6G174500, Sevir.6G175800, Sevir.6G181100, Sevir.6G183100, Sevir.6G189400, Sevir.6G194900, Sevir.6G199100,
Sevir.6G206000, Sevir.6G206700, Sevir.6G209900, Sevir.6G214300, Sevir.6G214500, Sevir.6G218400, Sevir.6G221900, Sevir.6G223400, Sevir.6G227000, Sevir.6G231600, Sevir.6G240500, Sevir.6G254700, Sevir.6G254800, Sevir.7G003400, Sevir.7G007100, Sevir.7G007200, Sevir.7G011200, Sevir.7G014400, Sevir.7G017400, Sevir.7G020900, Sevir.7G027100, Sevir.7G034800, Sevir.7G035400, Sevir.7G037900, Sevir.7G038500,
Sevir.7G041700, Sevir.7G042100, Sevir.7G042200, Sevir.7G049600, Sevir.7G050800, Sevir.7G051700, Sevir.7G053500, Sevir.7G055400, Sevir.7G055700, Sevir.7G058100, Sevir.7G058600, Sevir.7G064500, Sevir.7G064700, Sevir.7G065900, Sevir.7G066000, Sevir.7G072600, Sevir.7G073200, Sevir.7G076700, Sevir.7G086800, Sevir.7G087800, Sevir.7G088600, Sevir.7G090000, Sevir.7G092800, Sevir.7G097700, Sevir.7G098700,
Sevir.7G100000, Sevir.7G102900, Sevir.7G103500, Sevir.7G109000, Sevir.7G117900, Sevir.7G121200, Sevir.7G123400, Sevir.7G130100, Sevir.7G131500, Sevir.7G138800, Sevir.7G139000, Sevir.7G141000, Sevir.7G143500, Sevir.7G144800, Sevir.7G144900, Sevir.7G149800, Sevir.7G154200, Sevir.7G154300, Sevir.7G157000, Sevir.7G161300, Sevir.7G166700, Sevir.7G168400, Sevir.7G169400, Sevir.7G176400, Sevir.7G179300,
Sevir.7G183300, Sevir.7G183800, Sevir.7G185600, Sevir.7G189600, Sevir.7G191200, Sevir.7G193300, Sevir.7G195900, Sevir.7G196900, Sevir.7G197600, Sevir.7G198600, Sevir.7G210800, Sevir.7G214600, Sevir.7G218400, Sevir.7G242700, Sevir.7G243000, Sevir.7G246300, Sevir.7G249100, Sevir.7G250800, Sevir.7G261400, Sevir.7G264400, Sevir.7G264900, Sevir.7G265800, Sevir.7G272700, Sevir.7G278000, Sevir.7G281700,
Sevir.7G282600, Sevir.7G287700, Sevir.7G295600, Sevir.7G297400, Sevir.7G297700, Sevir.7G297800, Sevir.7G301000, Sevir.7G301600, Sevir.7G305400, Sevir.7G314700, Sevir.7G315500, Sevir.7G315800, Sevir.7G325300, Sevir.7G328500, Sevir.8G008100, Sevir.8G013200, Sevir.8G016200, Sevir.8G017000, Sevir.8G022600, Sevir.8G023600, Sevir.8G023700, Sevir.8G024500, Sevir.8G026300, Sevir.8G028600, Sevir.8G036000,
Sevir.8G043900, Sevir.8G046400, Sevir.8G052200, Sevir.8G053900, Sevir.8G058100, Sevir.8G060500, Sevir.8G062100, Sevir.8G067800, Sevir.8G068500, Sevir.8G069200, Sevir.8G069500, Sevir.8G069700, Sevir.8G073000, Sevir.8G074700, Sevir.8G077700, Sevir.8G078800, Sevir.8G078900, Sevir.8G079100, Sevir.8G088400, Sevir.8G094900, Sevir.8G095000, Sevir.8G097500, Sevir.8G101100, Sevir.8G104300, Sevir.8G109500,
Sevir.8G119700, Sevir.8G119900, Sevir.8G122900, Sevir.8G123400, Sevir.8G123600, Sevir.8G125600, Sevir.8G126900, Sevir.8G127100, Sevir.8G129500, Sevir.8G130300, Sevir.8G133800, Sevir.8G135700, Sevir.8G140000, Sevir.8G141900, Sevir.8G146500, Sevir.8G148900, Sevir.8G157500, Sevir.8G162100, Sevir.8G163700, Sevir.8G167400, Sevir.8G169100, Sevir.8G169700, Sevir.8G172200, Sevir.8G184300, Sevir.8G193500,
Sevir.8G194900, Sevir.8G198400, Sevir.8G198800, Sevir.8G201400, Sevir.8G201900, Sevir.8G202000, Sevir.8G212500, Sevir.8G212600, Sevir.8G214500, Sevir.8G219000, Sevir.8G221100, Sevir.8G228700, Sevir.8G231600, Sevir.8G235700, Sevir.8G250700, Sevir.8G254100, Sevir.8G256600, Sevir.8G260700, Sevir.9G001100, Sevir.9G008600, Sevir.9G008700, Sevir.9G012600, Sevir.9G013200, Sevir.9G020400, Sevir.9G020800,
Sevir.9G031700, Sevir.9G033000, Sevir.9G036900, Sevir.9G043200, Sevir.9G044700, Sevir.9G065900, Sevir.9G068300, Sevir.9G074400, Sevir.9G077300, Sevir.9G078800, Sevir.9G079600, Sevir.9G081900, Sevir.9G083900, Sevir.9G085800, Sevir.9G086200, Sevir.9G087200, Sevir.9G087900, Sevir.9G092000, Sevir.9G096500, Sevir.9G099500, Sevir.9G101700, Sevir.9G109100, Sevir.9G110500, Sevir.9G110900, Sevir.9G117600,
Sevir.9G122100, Sevir.9G126900, Sevir.9G127600, Sevir.9G133900, Sevir.9G137900, Sevir.9G139200, Sevir.9G141800, Sevir.9G143000, Sevir.9G147700, Sevir.9G150700, Sevir.9G153700, Sevir.9G154600, Sevir.9G154800, Sevir.9G159100, Sevir.9G162000, Sevir.9G162300, Sevir.9G168500, Sevir.9G169800, Sevir.9G170100, Sevir.9G170900, Sevir.9G171100, Sevir.9G171200, Sevir.9G171900, Sevir.9G175600, Sevir.9G177500,
Sevir.9G184900, Sevir.9G185000, Sevir.9G187100, Sevir.9G190000, Sevir.9G191100, Sevir.9G196000, Sevir.9G201800, Sevir.9G211400, Sevir.9G215100, Sevir.9G224400, Sevir.9G231000, Sevir.9G233100, Sevir.9G233500, Sevir.9G238700, Sevir.9G240200, Sevir.9G247100, Sevir.9G254400, Sevir.9G255300, Sevir.9G258200, Sevir.9G259300, Sevir.9G260700, Sevir.9G261800, Sevir.9G263100, Sevir.9G270000, Sevir.9G270300,
Sevir.9G273400, Sevir.9G280100, Sevir.9G283300, Sevir.9G288200, Sevir.9G292600, Sevir.9G294000, Sevir.9G297300, Sevir.9G298500, Sevir.9G310300, Sevir.9G321500, Sevir.9G324200, Sevir.9G325100, Sevir.9G326400, Sevir.9G328800, Sevir.9G334300, Sevir.9G338200, Sevir.9G339400, Sevir.9G347700, Sevir.9G358800, Sevir.9G359000, Sevir.9G364700, Sevir.9G370100, Sevir.9G370400, Sevir.9G376000, Sevir.9G379500,
Sevir.9G384600, Sevir.9G390200, Sevir.9G397700, Sevir.9G398900, Sevir.9G408000, Sevir.9G410200, Sevir.9G410500, Sevir.9G415600, Sevir.9G418900, Sevir.9G421700, Sevir.9G422800, Sevir.9G423700, Sevir.9G423800, Sevir.9G433400, Sevir.9G442700, Sevir.9G444000, Sevir.9G445600, Sevir.9G446300, Sevir.9G447900, Sevir.9G451900, Sevir.9G452200, Sevir.9G458300, Sevir.9G458500, Sevir.9G463600, Sevir.9G464300,
Sevir.9G472100, Sevir.9G475600, Sevir.9G475700, Sevir.9G476200, Sevir.9G480100, Sevir.9G490200, Sevir.9G495800, Sevir.9G500300, Sevir.9G514500, Sevir.9G514600, Sevir.9G517800, Sevir.9G520200, Sevir.9G521500, Sevir.9G522500, Sevir.9G529500, Sevir.9G540100, Sevir.9G542000, Sevir.9G555400, Sevir.9G556000, Sevir.9G557800, Sevir.9G564800, Sevir.9G564900, Sevir.9G566900, Sevir.9G567100, Sevir.9G571700,
Sevir.9G572300, Sevir.9G573800, Sevir.9G574500, Sevir.9G576400, Sevir.9G581200, Sevir.J002700, Sevir.J002800, Sevir.J005500, Sevir.J005700, Sevir.J014800, Sevir.J015000

Regulon: Sevir.9G573100 targets
